RNA processing > RNA modification > tRNA methylation > TRM11-TRM112 tRNA guanosine-methyltransferase complex
Actinidia chinensis, MapMan bin assignment (PLAZA 5.0)

Identifier: 16.5.7.5
Parent bin: RNA processing > RNA modification > tRNA methylation
Child terms with annotated genes: RNA processing > RNA modification > tRNA methylation > TRM11-TRM112 tRNA guanosine-methyltransferase complex > component TRM112 (2)

RNA processing > RNA modification > tRNA methylation > TRM11-TRM112 tRNA guanosine-methyltransferase complex > component TRM112 (2):
Actinidia10324, Actinidia30773
